DNA damage response > homologous recombination repair (HR) > BRCC DNA-damage response complex
Saccharum spontaneum, MapMan bin assignment (PLAZA 5.0)

Identifier: 14.3.2
Parent bin: DNA damage response > homologous recombination repair (HR)
Child terms with annotated genes: DNA damage response > homologous recombination repair (HR) > BRCC DNA-damage response complex > component BRCA2 (1); DNA damage response > homologous recombination repair (HR) > BRCC DNA-damage response complex > component BRCC36 (2); DNA damage response > homologous recombination repair (HR) > BRCC DNA-damage response complex > component BRCC45 (4); DNA damage response > homologous recombination repair (HR) > BRCC DNA-damage response complex > component NBA1 (3)

DNA damage response > homologous recombination repair (HR) > BRCC DNA-damage response complex > component BRCA2 (1):
- Sspon.05G0015440-1A

DNA damage response > homologous recombination repair (HR) > BRCC DNA-damage response complex > component BRCC36 (2):
- Sspon.07G0003030-1A
- Sspon.07G0003030-1T

DNA damage response > homologous recombination repair (HR) > BRCC DNA-damage response complex > component BRCC45 (4):
Sspon.08G0017370-1P, Sspon.08G0017370-1B, Sspon.08G0017370-3D, Sspon.08G0017370-2C

DNA damage response > homologous recombination repair (HR) > BRCC DNA-damage response complex > component NBA1 (3):
- Sspon.08G0014930-1A
- Sspon.08G0014930-2B
- Sspon.08G0014940-3D
